Methylglyoxal Metabolism in Rhodovibrio salinarum DSM 9154
Subsystem of EMBL GEMs Rhodovibrio salinarum DSM 9154, a genome-scale metabolic model of Rhodovibrio salinarum DSM 9154. It holds 4 reactions and 5 genes.
The model file names no subsystems; reactions are grouped by the subsystem or pathway that their identifiers have in BiGG, VMH, KEGG or MetaCyc, so a group may be only a fragment of its pathway.

- Dihydroxyacetone phosphate => Methylglyoxal + Phosphate in the cytosol. Methylglyoxal synthase (EC 4.2.3.3), encoded by WP_081728751.1 (can also be spontaneous).
- H+ + Methylglyoxal + NADPH => Acetol + NADP+ in the cytosol. Aldose reductase (methylglyoxal) (EC 1.1.1.-), encoded by WP_027287198.1 or WP_037255388.1.
- Reduced glutathione + Methylglyoxal => (R)-S-Lactoylglutathione in the cytosol. Lactoylglutathione lyase (EC 4.4.1.5), encoded by WP_027288486.1.
- H2O + (R)-S-Lactoylglutathione => Reduced glutathione + H+ + D-Lactate in the cytosol. Hydroxyacylglutathione hydrolase (EC 3.1.2.6), encoded by WP_027288626.1.

Genes: WP_027287198.1, WP_037255388.1, WP_027288626.1, WP_027288486.1, WP_081728751.1